# RNA processing > RNA modification > mRNA methylation > N6-methyladenosine methylation reading > methylation reader (ECT)

Organism: Punica granatum
Source: MapMan bin assignment (PLAZA 5.0)

Genes assigned to this bin (4):
PGR004G2647 PGR042G2162 PGR102G0393 PGR119G2166

Identifier: 16.5.8.2.1
Parent bin: RNA processing > RNA modification > mRNA methylation > N6-methyladenosine methylation reading
